Molybdopterin biosynthesis in Donghicola eburneus

Class: Cofactor biosynthesis. Proteins placed by automatic annotation (unreviewed entries).

Member: molybdopterin synthase (EC 2.8.1.12). Genes: KARMA_3151 (A0A1M4N262)
  2 [molybdopterin-synthase sulfur-carrier protein]-C-terminal-Gly-aminoethanethioate + cyclic pyranopterin phosphate + H2O = molybdopterin + 2 [molybdopterin-synthase sulfur-carrier protein]-C-terminal Gly-Gly + 2 H(+) [RHEA:26333]
Member: molybdopterin molybdotransferase (EC 2.10.1.1). Genes: KARMA_1608 (A0A1M4MXV4), moaA3 (KARMA_2642, A0A1M4N0U3)
  adenylyl-molybdopterin + molybdate = Mo-molybdopterin + AMP + H(+) [RHEA:35047]
Member: GTP 3',8-cyclase (EC 4.1.99.22). Genes: moaA1 (KARMA_1431, A0A1M4MZM5)
  GTP + AH2 + S-adenosyl-L-methionine = (8S)-3',8-cyclo-7,8-dihydroguanosine 5'-triphosphate + 5'-deoxyadenosine + L-methionine + A + H(+) [RHEA:49576]
Member: cyclic pyranopterin monophosphate synthase (EC 4.6.1.17). Genes: moaC (KARMA_2641, A0A1M4N0N9)
  (8S)-3',8-cyclo-7,8-dihydroguanosine 5'-triphosphate = cyclic pyranopterin phosphate + diphosphate [RHEA:49580]
Other members. Genes: KARMA_2745 (A0A1M4N0Y5), KARMA_3138 (A0A1M4N4H3)
